Two-component system - Shinella sp. HZN7
KEGG pathway shz02020
Organism: Shinella sp. HZN7 (Prokaryotes > Bacteria > Alphaproteobacteria > Shinella)
Genes are placed on KEGG's reference pathway by orthology. The organism may not use every step.
Class: Environmental Information Processing > Signal transduction

## Interactions and regulation (reference wiring, genes placed by orthology)
  Key: -> activation, -| inhibition, => induced expression, =| repressed expression, --- binding, -+- dissociation, ..> indirect effect, -/- lost interaction, ... state change.
  Orthophosphate is linked to shn_00520 [phoR] (relation type not given)
  shn_00520 [phoR] -> shn_00550 [phoB] (phosphorylation)
  shn_00550 [phoB] => shn_28265 [ALP]
  Potassium cation is linked to shn_12770 [envZ] (relation type not given)
  shn_12770 [envZ] -> shn_26620 [ompR]/shn_12765 [ompR] (phosphorylation)
  L-Noradrenaline/L-Adrenaline -> shn_02440 [qseC]
  shn_02440 [qseC] -> shn_18045 [qseB]/shn_02445 [qseB] (phosphorylation)
  shn_18045 [qseB]/shn_02445 [qseB] => shn_01640 [fliC]/shn_01645 [fliC]/shn_01670 [fliC]; shn_01565 [motA]
  shn_19430 [tctE] -> shn_19435 [tctD] (phosphorylation)
  shn_19435 [tctD] => shn_26830 [tctA] group (shn_26830 [tctA], shn_19455 [tctA], shn_22670 [tctA], shn_28235 [tctA], shn_28335 [tctA]); shn_26835 [tctB] group (shn_26835 [tctB], shn_19450 [tctB], shn_22665 [tctB], shn_28230 [tctB]); shn_26840 [tctC] group (shn_26840 [tctC], shn_19445 [tctC], shn_28225 [tctC], shn_22660 [tctC], shn_28330 [tctC])
  shn_00135 [glnD] -> shn_08765 [glnB]
  shn_08765 [glnB] -> shn_09695 [glnL]
  shn_09695 [glnL] -> shn_09690 [glnG] (phosphorylation)
  shn_09690 [glnG] => shn_05700 [glnA] group (shn_05700 [glnA], shn_19215 [glnA], shn_01835 [glnA], shn_11950 [glnA], shn_23615 [glnA], shn_24885 [glnA], shn_32320 [glnA], shn_08760 [glnA])
  Nitrogen is linked to shn_09695 [glnL] and shn_09685 [ntrY] (relation type not given)
  shn_09685 [ntrY] -> shn_09680 [ntrX] (phosphorylation)
  Succinate/(S)-Malate/L-Aspartate is linked to shn_22650 [dctB]/shn_29305 [dctB]/shn_31415 [dctB] (relation type not given)
  shn_22650 [dctB]/shn_29305 [dctB]/shn_31415 [dctB] -> shn_22655 [dctD]/shn_29310 [dctD]/shn_31420 [dctD] (phosphorylation)
  shn_22655 [dctD]/shn_29310 [dctD]/shn_31420 [dctD] => shn_29300 [dctA]
  L-Noradrenaline/L-Adrenaline is linked to shn_02440 [qseC] (relation type not given)
  shn_20150 [chvG] -> shn_20155 [chvI] (phosphorylation)
  the complex of shn_01490 [cheA]/shn_02055 [cheA] + shn_05415 [mcp] group (shn_05415 [mcp], shn_14485 [mcp], shn_15480 [mcp], shn_10165 [mcp], shn_15780 [mcp], shn_14955 [mcp], shn_17470 [mcp], shn_18940 [mcp], shn_19090 [mcp], shn_01475 [mcp], shn_01845 [mcp], shn_21230 [mcp], shn_02040 [mcp], shn_02045 [mcp], shn_11930 [mcp], shn_27185 [mcp], shn_28545 [mcp], shn_29335 [mcp], shn_30230 [mcp], shn_04050 [mcp], shn_04480 [mcp], shn_04530 [mcp], shn_00245 [mcp], shn_00345 [mcp]) + shn_19095 [cheW] group (shn_19095 [cheW], shn_01495 [cheW], shn_02035 [cheW], shn_02050 [cheW], shn_11345 [cheW]) -> shn_01485 [cheY] group (shn_01485 [cheY], shn_01510 [cheY], shn_02060 [cheY], shn_14895 [cheY]); shn_01505 [cheB]/shn_02025 [cheB] (phosphorylation)
  shn_01505 [cheB]/shn_02025 [cheB] -| shn_05415 [mcp] group (demethylation)
  shn_01500 [cheR]/shn_34745 [cheR]/shn_02030 [cheR] -> shn_05415 [mcp] group (methylation)
  shn_05405 [divJ] -> shn_07160 [pleD]; shn_07155 [divK] (phosphorylation)
  shn_07155 [divK] -> shn_08020 [pleC]/shn_05610 [pleC]
  shn_07155 [divK] -| shn_09775 [cckA] (indirect effect)
  shn_09775 [cckA] -> shn_14900 [chpT] (phosphorylation)
  shn_14900 [chpT] -| shn_15415 [cpdR]/shn_00925 [cpdR]/shn_17745 [cpdR] (phosphorylation)
  shn_14900 [chpT] -> shn_14890 [ctrA] (phosphorylation)
  shn_08020 [pleC]/shn_05610 [pleC] -> shn_07160 [pleD] (phosphorylation)
  shn_07160 [pleD] is linked to 3',5'-Cyclic diGMP (relation type not given)
  shn_04515 [rpfG] ..> shn_00060 [rpoN]
  shn_20275 [regB] -> shn_20270 [regA] (phosphorylation)
  shn_20270 [regA] => shn_32590 [CYC]/shn_13215 [CYC]/shn_01130 [CYC]; shn_12980 [UQCRFS1]; shn_12975 [CYTB]; shn_12970 [CYC1]; shn_03000 [ccoN]/shn_17910 [ccoN]/shn_10355 [ccoN]; shn_02995 [ccoO]/shn_17905 [ccoO]/shn_10350 [ccoO]; shn_02990 [ccoQ]/shn_10345 [ccoQ]; shn_02985 [ccoP]/shn_10340 [ccoP]; shn_17870 [cydA]/shn_00870 [cydA]; shn_17865 [cydB]/shn_00875 [cydB]

## Genes
  shn_00520: phosphate regulon sensor histidine kinase PhoR [K07636; EC 2.7.13.3]
  shn_00550: phosphate regulon transcriptional regulatory protein PhoB [K07657]
  shn_28265: alkaline phosphatase [K01077; EC 3.1.3.1]
  shn_18765: alkaline phosphatase [K01113; EC 3.1.3.1]
  shn_00525: phosphonate ABC transporter substrate-binding protein [K02040]
  shn_12770: two-component sensor histidine kinase [K07638; EC 2.7.13.3]
  shn_26620: DNA-binding response regulator [K07659]
  shn_12765: DNA-binding response regulator [K07659]
  shn_11070: serine protease [K04771; EC 3.4.21.107]
  shn_05590: serine peptidase [K04771; EC 3.4.21.107]
  shn_02440: two-component sensor histidine kinase [K07645; EC 2.7.13.3]
  shn_18045: DNA-binding response regulator [K07666]
  shn_02445: DNA-binding response regulator [K07666]
  shn_01640: flagellin [K02406]
  shn_01645: flagellin [K02406]
  shn_01670: flagellin [K02406]
  shn_01565: flagellar motor stator protein MotA [K02556]
  shn_19430: histidine kinase [K07649; EC 2.7.13.3]
  shn_19435: DNA-binding response regulator [K07774]
  shn_26830: tripartite tricarboxylate transporter TctA [K07793]
  shn_19455: tripartite tricarboxylate transporter TctA [K07793]
  shn_22670: hypothetical protein [K07793]
  shn_28235: tricarboxylate transporter [K07793]
  shn_28335: tricarboxylate transporter [K07793]
  shn_26835: hypothetical protein [K07794]
  shn_19450: C4-dicarboxylate ABC transporter [K07794]
  shn_22665: hypothetical protein [K07794]
  shn_28230: hypothetical protein [K07794]
  shn_26840: C4-dicarboxylate ABC transporter substrate-binding protein [K07795]
  shn_19445: C4-dicarboxylate ABC transporter substrate-binding protein [K07795]
  shn_28225: tricarboxylate transporter [K07795]
  shn_22660: hypothetical protein [K07795]
  shn_28330: tricarboxylate transporter [K07795]
  shn_06755: heme A synthase [K02259; EC 1.17.99.9]
  shn_00005: chromosomal replication initiation protein DnaA [K02313]
  shn_20150: histidine kinase [K14980; EC 2.7.13.3]
  shn_20155: DNA-binding response regulator [K14981]
  shn_33405: aldolase [K01644; EC 4.1.3.34]
  shn_19780: citrate lyase [K01644; EC 4.1.3.34]
  shn_15430: hypothetical protein [K08082; EC 2.7.13.3]
  shn_19520: LuxR family transcriptional regulator [K07782]
  shn_34365: LuxR family transcriptional regulator [K07782]
  shn_21080: pilus assembly protein [K02651]
  shn_18460: hypothetical protein [K02651]
  shn_21090: Flp pilus assembly protein CpaB [K02279]
  shn_21095: pilus assembly protein CpaC [K02280]
  shn_21105: CtpF protein [K02282]
  shn_21110: protein kinase [K02283; EC 7.4.2.8]
  shn_21115: pilus assembly protein [K12510]
  shn_21120: type II secretion system protein [K12511]
  shn_09950: hypothetical protein [K27080]
  shn_00135: bifunctional uridylyltransferase/uridylyl-removing protein [K00990; EC 2.7.7.59]
  shn_08765: transcriptional regulator [K04751]
  shn_09695: two-component sensor histidine kinase [K07708; EC 2.7.13.3]
  shn_09690: nitrogen regulation protein NR(I) [K07712]
  shn_05700: glutamine synthetase [K01915; EC 6.3.1.2]
  shn_19215: glutamine synthetase [K01915; EC 6.3.1.2]
  shn_01835: glutamine synthetase [K01915; EC 6.3.1.2]
  shn_11950: glutamine synthetase [K01915; EC 6.3.1.2]
  shn_23615: glutamine synthetase [K01915; EC 6.3.1.2]
  shn_24885: glutamine synthetase [K01915; EC 6.3.1.2]
  shn_32320: glutamine synthetase [K01915; EC 6.3.1.2]
  shn_08760: type I glutamate--ammonia ligase [K01915; EC 6.3.1.2]
  shn_09685: PAS domain-containing sensor histidine kinase [K13598; EC 2.7.13.3]
  shn_09680: sigma-54-dependent Fis family transcriptional regulator [K13599]
  shn_19355: acetyl-CoA acetyltransferase [K00626; EC 2.3.1.9]
  shn_32710: acetyl-CoA acetyltransferase [K00626; EC 2.3.1.9]
  shn_00695: acetyl-CoA acetyltransferase [K00626; EC 2.3.1.9]
  shn_04140: acetyl-CoA acetyltransferase [K00626; EC 2.3.1.9]
  shn_20360: acetyl-CoA acetyltransferase [K00626; EC 2.3.1.9]
  shn_22650: two-component sensor histidine kinase [K10125; EC 2.7.13.3]
  shn_29305: two-component sensor histidine kinase [K10125; EC 2.7.13.3]
  shn_31415: hypothetical protein [K10125; EC 2.7.13.3]
  shn_22655: Fis family transcriptional regulator [K10126]
  shn_29310: Fis family transcriptional regulator [K10126]
  shn_31420: hypothetical protein [K10126]
  shn_29300: C4-dicarboxylate transporter DctA [K11103]
  shn_00060: RNA polymerase sigma-54 factor [K03092]
  shn_01500: chemotaxis protein [K00575; EC 2.1.1.80]
  shn_34745: chemotaxis protein CheR [K00575; EC 2.1.1.80]
  shn_02030: chemotaxis protein CheR [K00575; EC 2.1.1.80]
  shn_05415: MCP chemoreceptor protein [K03406]
  shn_14485: chemotaxis protein [K03406]
  shn_15480: hypothetical protein [K03406]
  shn_10165: chemotaxis protein [K03406]
  shn_15780: chemotaxis protein [K03406]
  shn_14955: chemotaxis protein [K03406]
  shn_17470: chemotaxis protein [K03406]
  shn_18940: chemotaxis protein [K03406]
  shn_19090: chemotaxis protein [K03406]
  shn_01475: chemotaxis protein [K03406]
  shn_01845: chemotaxis protein [K03406]
  shn_21230: hypothetical protein [K03406]
  shn_02040: chemotaxis protein [K03406]
  shn_02045: chemotaxis protein [K03406]
  shn_11930: hypothetical protein [K03406]
  shn_27185: chemotaxis protein [K03406]
  shn_28545: hypothetical protein [K03406]
  shn_29335: chemotaxis protein [K03406]
  shn_30230: chemotaxis protein [K03406]
  shn_04050: chemotaxis protein [K03406]
  shn_04480: chemotaxis protein [K03406]
  shn_04530: hypothetical protein [K03406]
  shn_00245: chemotaxis protein [K03406]
  shn_00345: chemotaxis protein [K03406]
  shn_19095: chemotaxis protein CheW [K03408]
  shn_01495: chemotaxis protein CheW [K03408]
  shn_02035: chemotaxis protein CheW [K03408]
  shn_02050: chemotaxis protein CheW [K03408]
  shn_11345: chemotaxis protein CheW [K03408]
  shn_01490: chemotaxis protein CheA [K03407; EC 2.7.13.3]
  shn_02055: chemotaxis protein CheA [K03407; EC 2.7.13.3]
  shn_01485: Fis family transcriptional regulator [K03413]
  shn_01510: hypothetical protein [K03413]
  shn_02060: two-component system response regulator [K03413]
  shn_14895: hypothetical protein [K03413]
  shn_01505: chemotaxis response regulator protein-glutamate methylesterase [K03412; EC 3.1.1.61, 3.5.1.44]
  shn_02025: chemotaxis response regulator protein-glutamate methylesterase [K03412; EC 3.1.1.61, 3.5.1.44]
  shn_08020: two-component sensor histidine kinase [K07716; EC 2.7.13.3]
  shn_05610: PAS domain-containing sensor histidine kinase [K07716; EC 2.7.13.3]
  shn_07160: PleD family two-component system response regulator [K02488; EC 2.7.7.65]
  shn_05405: two-component sensor histidine kinase [K11357; EC 2.7.13.3]
  shn_07155: two-component system response regulator [K11443]
  shn_09775: hybrid sensor histidine kinase/response regulator [K13587; EC 2.7.13.3]
  shn_14900: histidine phosphotransferase [K13588]
  shn_14890: DNA-binding response regulator [K13584]
  shn_15415: MFS transporter [K13589]
  shn_00925: hypothetical protein [K13589]
  shn_17745: MFS transporter [K13589]
  shn_04515: histidine kinase [K13815]
  shn_00395: Crp/Fnr family transcriptional regulator [K10914]
  shn_08625: glutaminase [K01425; EC 3.5.1.2]
  shn_20275: two-component sensor histidine kinase [K15011; EC 2.7.13.3]
  shn_20270: two-component system response regulator [K15012]
  shn_12980: ubiquinol-cytochrome c reductase iron-sulfur subunit [K00411; EC 7.1.1.8]
  shn_12975: cytochrome B [K00412]
  shn_12970: ribosomal protein P2 [K00413]
  shn_32590: hypothetical protein [K08738]
  shn_13215: cytochrome c family protein [K08738]
  shn_01130: cytochrome C [K08738]
  shn_03000: cytochrome c oxidase, cbb3-type subunit I [K00404; EC 7.1.1.9]
  shn_17910: hypothetical protein [K00404; EC 7.1.1.9]
  shn_10355: cytochrome c oxidase, cbb3-type subunit I [K00404; EC 7.1.1.9]
  shn_02995: cytochrome c oxidase, cbb3-type subunit II [K00405]
  shn_17905: cytochrome-c oxidase [K00405]
  shn_10350: cytochrome c oxidase, cbb3-type subunit II [K00405]
  shn_02990: nitrogen fixation protein FixQ [K00407]
  shn_10345: nitrogen fixation protein FixQ [K00407]
  shn_02985: cytochrome c oxidase, cbb3-type subunit III [K00406]
  shn_10340: cytochrome c oxidase, cbb3-type subunit III [K00406]
  shn_17870: cytochrome D ubiquinol oxidase subunit I [K00425; EC 7.1.1.7]
  shn_00870: cytochrome D ubiquinol oxidase subunit I [K00425; EC 7.1.1.7]
  shn_17865: cytochrome d ubiquinol oxidase subunit II [K00426; EC 7.1.1.7]
  shn_00875: cytochrome d ubiquinol oxidase subunit II [K00426; EC 7.1.1.7]
  shn_07855: transporter [K12340]
  shn_27655: hypothetical protein [K01991]
  shn_14465: hypothetical protein [K01991]
  shn_06730: sugar ABC transporter substrate-binding protein [K01991]
  shn_06735: chain-length determining protein [K16692; EC 2.7.10.3]
  shn_20720: cellulase [K01179; EC 3.2.1.4]
  shn_24950: glycoside hydrolase family 5 [K01179; EC 3.2.1.4]
  shn_04735: Fe2+-dicitrate sensor, membrane component [K07165]
  shn_04790: iron dicitrate transport regulator FecR [K07165]
  shn_29960: iron dicitrate transport regulator FecR [K07165]
  shn_23965: hypothetical protein [K07165]
  shn_04510: hypothetical protein [K20974; EC 2.7.13.3]
